L-phenylalanine degradation in Leeuwenhoekiella blandensis MED217

Class: Amino-acid degradation. Proteins placed by automatic annotation (unreviewed entries).

Other members. Genes: MED217_11934 (A3XLL1)
